Photobacterium_phosphoreum_S48_bc43_testmultiplegenomes (TheMEMOLab/SalmonMicrobialGenomeAtlas_SMGA): Lysine metabolism
Organism: Photobacterium phosphoreum
11 reactions and 10 genes.

reaction | equation | compartment | EC | gene rule | PMID
dihydrodipicolinate synthase | L-Aspartate 4-semialdehyde + Pyruvate -> 2,3-Dihydrodipicolinate + 2 H2O + H+ | cytosol | - | Photobacterium_phosphoreum_S48_bc43__testmultiplegenomes.RAST.CDS.2832 | -
dihydrodipicolinate reductase (NADPH) | 2,3-Dihydrodipicolinate + H+ + NADPH -> NADP+ + 2,3,4,5-Tetrahydrodipicolinate | cytosol | 1.3.1.26 | Photobacterium_phosphoreum_S48_bc43__testmultiplegenomes.RAST.CDS.718 | -
2,3,4,5-Tetrahydrodipicolinate:NAD+ oxidoreductase | NAD+ + 2,3,4,5-Tetrahydrodipicolinate <-> 2,3-Dihydrodipicolinate + H+ + NADH | cytosol | - | Photobacterium_phosphoreum_S48_bc43__testmultiplegenomes.RAST.CDS.718 | -
tetrahydrodipicolinate succinylase | H2O + Succinyl-CoA + 2,3,4,5-Tetrahydrodipicolinate -> CoA + N-Succinyl-2-L-amino-6-oxoheptanedioate | cytosol | 2.3.1.117 | Photobacterium_phosphoreum_S48_bc43__testmultiplegenomes.RAST.CDS.2949 or Photobacterium_phosphoreum_S48_bc43__testmultiplegenomes.RAST.CDS.2948 | -
succinyldiaminopimelate transaminase | 2-Oxoglutarate + N-Succinyl-LL-2,6-diaminoheptanedioate <-> L-glutamate + N-Succinyl-2-L-amino-6-oxoheptanedioate | cytosol | 2.6.1.17 | - | -
L-2-Amino-6-oxopimelate conversion to 2,3,4,5-Tetrahydrodipicolinate (spontaneous) | L-2-Amino-6-oxopimelate -> H2O + H+ + 2,3,4,5-Tetrahydrodipicolinate | cytosol | - | - | -
succinyl-diaminopimelate desuccinylase | H2O + N-Succinyl-LL-2,6-diaminoheptanedioate -> LL-2,6-Diaminoheptanedioate + Succinate | cytosol | 3.5.1.18 | Photobacterium_phosphoreum_S48_bc43__testmultiplegenomes.RAST.CDS.2539 or Photobacterium_phosphoreum_S48_bc43__testmultiplegenomes.RAST.CDS.958 | -
diaminopimelate epimerase | LL-2,6-Diaminoheptanedioate <-> meso-2,6-Diaminoheptanedioate | cytosol | 5.1.1.7 | Photobacterium_phosphoreum_S48_bc43__testmultiplegenomes.RAST.CDS.271 | -
diaminopimelate decarboxylase | meso-2,6-Diaminoheptanedioate + H+ -> CO2 + L-lysine | cytosol | 4.1.1.20 | Photobacterium_phosphoreum_S48_bc43__testmultiplegenomes.RAST.CDS.270 | -
Lysine 2,3-aminomutase (EC 5.4.3.2) | L-lysine <-> (3S)-3,6-Diaminohexanoate | cytosol | 5.4.3.2 | Photobacterium_phosphoreum_S48_bc43__testmultiplegenomes.RAST.CDS.408 | -
lysine decarboxylase | H+ + L-lysine -> 1,5-Diaminopentane + CO2 | cytosol | 4.1.1.18 | Photobacterium_phosphoreum_S48_bc43__testmultiplegenomes.RAST.CDS.612 | -

Genes: Photobacterium_phosphoreum_S48_bc43__testmultiplegenomes.RAST.CDS.270, Photobacterium_phosphoreum_S48_bc43__testmultiplegenomes.RAST.CDS.271, Photobacterium_phosphoreum_S48_bc43__testmultiplegenomes.RAST.CDS.718, Photobacterium_phosphoreum_S48_bc43__testmultiplegenomes.RAST.CDS.2832, Photobacterium_phosphoreum_S48_bc43__testmultiplegenomes.RAST.CDS.408, Photobacterium_phosphoreum_S48_bc43__testmultiplegenomes.RAST.CDS.612, Photobacterium_phosphoreum_S48_bc43__testmultiplegenomes.RAST.CDS.2539, Photobacterium_phosphoreum_S48_bc43__testmultiplegenomes.RAST.CDS.958, Photobacterium_phosphoreum_S48_bc43__testmultiplegenomes.RAST.CDS.2949, Photobacterium_phosphoreum_S48_bc43__testmultiplegenomes.RAST.CDS.2948